A KEGG organism pathway
Organism: Bartonella krasnovii OE 1-1 (Prokaryotes > Bacteria > Alphaproteobacteria > Bartonella)
Projected from a reference pathway through KEGG orthologs, so not all of it need apply to this organism.

Genes:
  D1092_05335: TolC family outer membrane protein [K12340]
  secD (D1092_05395): protein translocase subunit SecD [K12257]
  secE (D1092_02480): preprotein translocase subunit SecE [K03073]
  secG (D1092_02295): preprotein translocase subunit SecG [K03075]
  secY (D1092_05160): preprotein translocase subunit SecY [K03076]
  yajC (D1092_02270): preprotein translocase subunit YajC [K03210]
  yidC (D1092_06550): membrane protein insertase YidC [K03217]
  secA (D1092_00455): preprotein translocase subunit SecA [K03070; EC 7.4.2.8]
  ftsY (D1092_08645): signal recognition particle-docking protein FtsY [K03110]
  secB (D1092_09160): protein-export chaperone SecB [K03071]
  D1092_08360: signal recognition particle protein [K03106; EC 3.6.5.4]
  tatA (D1092_02240): twin-arginine translocase TatA/TatE family subunit [K03116]
  D1092_02245: twin-arginine translocase subunit TatB [K03117]
  tatC (D1092_02250): twin-arginine translocase subunit TatC [K03118]
  D1092_08020: TrwN protein [K03194]
  D1092_05995: TrbC/VirB2 family protein [K03197]
  D1092_06000: type IV secretion system protein VirB3 [K03198]
  D1092_07420: type IV secretion system protein VirB3 [K03198]
  D1092_08070: TrwM protein [K03198]
  D1092_07430: type IV secretion protein VblB5 [K03200]
  D1092_08080: TrwJ1 protein [K03200]
  D1092_08095: minor pilin of type IV secretion complex (VirB5) [K03200]
  D1092_08110: minor pilin of type IV secretion complex (VirB5) [K03200]
  D1092_08165: TrwJ3 protein [K03200]
  D1092_06020: type IV secretion system protein VirB7 [K03202]
  D1092_07490: type IV secretion protein VblB7 [K03202]
  virB9 (D1092_06030): P-type conjugative transfer protein VirB9 [K03204]
  virB9 (D1092_07500): P-type conjugative transfer protein VirB9 [K03204]
  trwF (D1092_08185): TrwF protein [K03204]
  D1092_06015: type IV secretion system protein [K03201]
  D1092_07485: type IV secretion system protein [K03201]
  D1092_08085: TrwI4 protein [K03201]
  D1092_08100: TrwI1 protein [K03201]
  D1092_08115: TrwI1 protein [K03201]
  D1092_08130: TrwI4 protein [K03201]
  D1092_08150: TrwI4 protein [K03201]
  D1092_08170: TrwI4 protein [K03201]
  D1092_06025: virB8 family protein [K03203]
  D1092_07495: virB8 family protein [K03203]
  D1092_08180: TrwG protein [K03203]
  D1092_06035: TrbI/VirB10 family protein [K03195]
  D1092_07505: TrbI/VirB10 family protein [K03195]
  D1092_08190: TrwE protein [K03195]
  D1092_06005: VirB4 family type IV secretion/conjugal transfer ATPase [K03199; EC 7.4.2.8]
  D1092_07425: VirB4 family type IV secretion/conjugal transfer ATPase [K03199; EC 7.4.2.8]
  D1092_08075: TrwK protein [K03199; EC 7.4.2.8]
  virB11 (D1092_06040): P-type DNA transfer ATPase VirB11 [K03196; EC 7.4.2.8]
  virB11 (D1092_07510): P-type DNA transfer ATPase VirB11 [K03196; EC 7.4.2.8]
  trwD (D1092_08195): TrwD protein [K03196; EC 7.4.2.8]
  traG (D1092_06055): Ti-type conjugative transfer system protein TraG [K03205; EC 7.4.2.8]
  D1092_09325: conjugal transfer protein TrbG [K03205; EC 7.4.2.8]

Name of this pathway: Bacterial secretion system - Bartonella krasnovii OE 1-1
KEGG pathway barn03070
Class: Environmental Information Processing > Membrane transport
